Organism: Coffea canephora
Source: MapMan bin assignment (PLAZA 5.0)

Genes assigned to this bin (1):
- Cc10_g13270

MapMan bin: Amino acid metabolism > degradation > branched-chain amino acid > branched-chain alpha-keto acid dehydrogenase complex > E1 2-oxoisovalerate dehydrogenase subcomplex > subunit alpha
Identifier: 4.2.7.2.1.1
Parent bin: Amino acid metabolism > degradation > branched-chain amino acid > branched-chain alpha-keto acid dehydrogenase complex > E1 2-oxoisovalerate dehydrogenase subcomplex
